MapMan bin: Cell division > meiotic recombination > meiotic initiation > transcription factor (MMD1/DUET)
Species: Oryza sativa Japonica Group
Database: MapMan bin assignment (MapMan store resource 541)
Identifier: 13.3.1.3
Parent bin: Cell division > meiotic recombination > meiotic initiation

Genes assigned to this bin (1):
- LOC4333910 (PHD finger protein MALE MEIOCYTE DEATH 1)
